Pathway: Fatty acid biosynthesis - Paraburkholderia caribensis
KEGG pathway bcai00061
Organism: Paraburkholderia caribensis (Prokaryotes > Bacteria > Betaproteobacteria > Paraburkholderia)
The steps and any description are KEGG's general ones. This genome's genes are matched to them by orthology.
Class: Metabolism > Lipid metabolism

Fatty acid biosynthesis, elongation (module M00083, complete in this genome)
(1) Acetyl-[acyl-carrier protein] + Malonyl-[acyl-carrier protein] => Acetoacetyl-[acp]. Acetyl-[acyl-carrier protein] + Malonyl-[acyl-carrier protein] <=> Acetoacetyl-[acp] + CO2 + Acyl-carrier protein (R04355, EC 2.3.1.179, 2.3.1.41). Catalysed by 3-oxoacyl-[acyl-carrier-protein] synthase I: K788_0003339, K788_0003335; 3-oxoacyl-[acyl-carrier-protein] synthase II: K788_0003338, K788_0005547.
(2) Acetoacetyl-[acp] <=> (3R)-3-Hydroxybutanoyl-[acyl-carrier protein]. (3R)-3-Hydroxybutanoyl-[acyl-carrier protein] + NADP+ <=> Acetoacetyl-[acp] + NADPH + H+ (R04533, EC 1.1.1.100). Catalysed by 3-oxoacyl-[acyl-carrier protein] reductase: K788_0003337, K788_0000479, K788_0002846, K788_0003936, K788_00010750, K788_0004326, K788_0006658, K788_0001178, K788_0005545, K788_0002121, K788_0002439, K788_0003980, K788_0003981, K788_0005936, K788_0006539, K788_0002095, K788_0002154, K788_0001845, K788_0000546.
(3) (3R)-3-Hydroxybutanoyl-[acyl-carrier protein] <=> But-2-enoyl-[acyl-carrier protein]. (3R)-3-Hydroxybutanoyl-[acyl-carrier protein] <=> But-2-enoyl-[acyl-carrier protein] + H2O (R04428, EC 4.2.1.59). Catalysed by 3-hydroxyacyl-[acyl-carrier-protein] dehydratase: K788_0003788.
(4) But-2-enoyl-[acyl-carrier protein] <=> Butyryl-[acp]. Butyryl-[acp] + NAD+ <=> But-2-enoyl-[acyl-carrier protein] + NADH + H+ (R04429, EC 1.3.1.9). Catalysed by enoyl-[acyl-carrier protein] reductase I: K788_0003723, K788_0005180; enoyl-[acyl-carrier protein] reductase II: K788_0006080. Alternatively: Butyryl-[acp] + NADP+ <=> But-2-enoyl-[acyl-carrier protein] + NADPH + H+ (R04430, EC 1.3.1.10). Catalysed by enoyl-[acyl-carrier protein] reductase I: K788_0003723, K788_0005180.
(5) Butyryl-[acp] + Malonyl-[acyl-carrier protein] => 3-Oxohexanoyl-[acp]. Butyryl-[acp] + Malonyl-[acyl-carrier protein] <=> 3-Oxohexanoyl-[acp] + CO2 + Acyl-carrier protein (R04952, EC 2.3.1.179, 2.3.1.41). Catalysed by 3-oxoacyl-[acyl-carrier-protein] synthase I: K788_0003339, K788_0003335; 3-oxoacyl-[acyl-carrier-protein] synthase II: K788_0003338, K788_0005547.
(6) 3-Oxohexanoyl-[acp] <=> (3R)-3-Hydroxyhexanoyl-[acyl-carrier protein]. (3R)-3-Hydroxyhexanoyl-[acyl-carrier protein] + NADP+ <=> 3-Oxohexanoyl-[acp] + NADPH + H+ (R04953, EC 1.1.1.100). Catalysed by 3-oxoacyl-[acyl-carrier protein] reductase: K788_0003337, K788_0000479, K788_0002846, K788_0003936, K788_00010750, K788_0004326, K788_0006658, K788_0001178, K788_0005545, K788_0002121, K788_0002439, K788_0003980, K788_0003981, K788_0005936, K788_0006539, K788_0002095, K788_0002154, K788_0001845, K788_0000546.
(7) (3R)-3-Hydroxyhexanoyl-[acyl-carrier protein] <=> trans-Hex-2-enoyl-[acp]. (3R)-3-Hydroxyhexanoyl-[acyl-carrier protein] <=> trans-Hex-2-enoyl-[acp] + H2O (R04954, EC 4.2.1.59). Catalysed by 3-hydroxyacyl-[acyl-carrier-protein] dehydratase: K788_0003788.
(8) trans-Hex-2-enoyl-[acp] <=> Hexanoyl-[acp]. Hexanoyl-[acp] + NAD+ <=> trans-Hex-2-enoyl-[acp] + NADH + H+ (R04955, EC 1.3.1.9). Catalysed by enoyl-[acyl-carrier protein] reductase I: K788_0003723, K788_0005180; enoyl-[acyl-carrier protein] reductase II: K788_0006080. Alternatively: Hexanoyl-[acp] + NADP+ <=> trans-Hex-2-enoyl-[acp] + NADPH + H+ (R04956, EC 1.3.1.10). Catalysed by enoyl-[acyl-carrier protein] reductase I: K788_0003723, K788_0005180.
(9) Hexanoyl-[acp] + Malonyl-[acyl-carrier protein] => 3-Oxooctanoyl-[acp]. Hexanoyl-[acp] + Malonyl-[acyl-carrier protein] <=> 3-Oxooctanoyl-[acp] + CO2 + Acyl-carrier protein (R04957, EC 2.3.1.179, 2.3.1.41). Catalysed by 3-oxoacyl-[acyl-carrier-protein] synthase I: K788_0003339, K788_0003335; 3-oxoacyl-[acyl-carrier-protein] synthase II: K788_0003338, K788_0005547.
(10) 3-Oxooctanoyl-[acp] <=> (3R)-3-Hydroxyoctanoyl-[acyl-carrier protein]. (3R)-3-Hydroxyoctanoyl-[acyl-carrier protein] + NADP+ <=> 3-Oxooctanoyl-[acp] + NADPH + H+ (R04536, EC 1.1.1.100). Catalysed by 3-oxoacyl-[acyl-carrier protein] reductase: K788_0003337, K788_0000479, K788_0002846, K788_0003936, K788_00010750, K788_0004326, K788_0006658, K788_0001178, K788_0005545, K788_0002121, K788_0002439, K788_0003980, K788_0003981, K788_0005936, K788_0006539, K788_0002095, K788_0002154, K788_0001845, K788_0000546.
(11) (3R)-3-Hydroxyoctanoyl-[acyl-carrier protein] <=> trans-Oct-2-enoyl-[acp]. (3R)-3-Hydroxyoctanoyl-[acyl-carrier protein] <=> trans-Oct-2-enoyl-[acp] + H2O (R04537, EC 4.2.1.59). Catalysed by 3-hydroxyacyl-[acyl-carrier-protein] dehydratase: K788_0003788.
(12) trans-Oct-2-enoyl-[acp] <=> Octanoyl-[acp]. Octanoyl-[acp] + NAD+ <=> trans-Oct-2-enoyl-[acp] + NADH + H+ (R04958, EC 1.3.1.9). Catalysed by enoyl-[acyl-carrier protein] reductase I: K788_0003723, K788_0005180; enoyl-[acyl-carrier protein] reductase II: K788_0006080. Alternatively: Octanoyl-[acp] + NADP+ <=> trans-Oct-2-enoyl-[acp] + NADPH + H+ (R04959, EC 1.3.1.10). Catalysed by enoyl-[acyl-carrier protein] reductase I: K788_0003723, K788_0005180.
(13) Octanoyl-[acp] + Malonyl-[acyl-carrier protein] => 3-Oxodecanoyl-[acp]. Octanoyl-[acp] + Malonyl-[acyl-carrier protein] <=> 3-Oxodecanoyl-[acp] + CO2 + Acyl-carrier protein (R04960, EC 2.3.1.179, 2.3.1.41). Catalysed by 3-oxoacyl-[acyl-carrier-protein] synthase I: K788_0003339, K788_0003335; 3-oxoacyl-[acyl-carrier-protein] synthase II: K788_0003338, K788_0005547.
(14) 3-Oxodecanoyl-[acp] <=> (3R)-3-Hydroxydecanoyl-[acyl-carrier protein]. (3R)-3-Hydroxydecanoyl-[acyl-carrier protein] + NADP+ <=> 3-Oxodecanoyl-[acp] + NADPH (R04534, EC 1.1.1.100). Catalysed by 3-oxoacyl-[acyl-carrier protein] reductase: K788_0003337, K788_0000479, K788_0002846, K788_0003936, K788_00010750, K788_0004326, K788_0006658, K788_0001178, K788_0005545, K788_0002121, K788_0002439, K788_0003980, K788_0003981, K788_0005936, K788_0006539, K788_0002095, K788_0002154, K788_0001845, K788_0000546.
(15) (3R)-3-Hydroxydecanoyl-[acyl-carrier protein] <=> trans-Dec-2-enoyl-[acp]. (3R)-3-Hydroxydecanoyl-[acyl-carrier protein] <=> trans-Dec-2-enoyl-[acp] + H2O (R04535, EC 4.2.1.59). Catalysed by 3-hydroxyacyl-[acyl-carrier-protein] dehydratase: K788_0003788.
(16) trans-Dec-2-enoyl-[acp] <=> Decanoyl-[acp]. Decanoyl-[acp] + NAD+ <=> trans-Dec-2-enoyl-[acp] + NADH + H+ (R04961, EC 1.3.1.9). Catalysed by enoyl-[acyl-carrier protein] reductase I: K788_0003723, K788_0005180; enoyl-[acyl-carrier protein] reductase II: K788_0006080. Alternatively: Decanoyl-[acp] + NADP+ <=> trans-Dec-2-enoyl-[acp] + NADPH + H+ (R04962, EC 1.3.1.10). Catalysed by enoyl-[acyl-carrier protein] reductase I: K788_0003723, K788_0005180.
(17) Decanoyl-[acp] + Malonyl-[acyl-carrier protein] => 3-Oxododecanoyl-[acp]. Decanoyl-[acp] + Malonyl-[acyl-carrier protein] <=> 3-Oxododecanoyl-[acp] + CO2 + Acyl-carrier protein (R04963, EC 2.3.1.179, 2.3.1.41). Catalysed by 3-oxoacyl-[acyl-carrier-protein] synthase I: K788_0003339, K788_0003335; 3-oxoacyl-[acyl-carrier-protein] synthase II: K788_0003338, K788_0005547.
(18) 3-Oxododecanoyl-[acp] <=> (3R)-3-Hydroxydodecanoyl-[acyl-carrier protein]. (3R)-3-Hydroxydodecanoyl-[acyl-carrier protein] + NADP+ <=> 3-Oxododecanoyl-[acp] + NADPH + H+ (R04964, EC 1.1.1.100). Catalysed by 3-oxoacyl-[acyl-carrier protein] reductase: K788_0003337, K788_0000479, K788_0002846, K788_0003936, K788_00010750, K788_0004326, K788_0006658, K788_0001178, K788_0005545, K788_0002121, K788_0002439, K788_0003980, K788_0003981, K788_0005936, K788_0006539, K788_0002095, K788_0002154, K788_0001845, K788_0000546.
(19) (3R)-3-Hydroxydodecanoyl-[acyl-carrier protein] <=> trans-Dodec-2-enoyl-[acp]. (3R)-3-Hydroxydodecanoyl-[acyl-carrier protein] <=> trans-Dodec-2-enoyl-[acp] + H2O (R04965, EC 4.2.1.59). Catalysed by 3-hydroxyacyl-[acyl-carrier-protein] dehydratase: K788_0003788.
(20) trans-Dodec-2-enoyl-[acp] <=> Dodecanoyl-[acyl-carrier protein]. Dodecanoyl-[acyl-carrier protein] + NAD+ <=> trans-Dodec-2-enoyl-[acp] + NADH + H+ (R04724, EC 1.3.1.9). Catalysed by enoyl-[acyl-carrier protein] reductase I: K788_0003723, K788_0005180; enoyl-[acyl-carrier protein] reductase II: K788_0006080. Alternatively: Dodecanoyl-[acyl-carrier protein] + NADP+ <=> trans-Dodec-2-enoyl-[acp] + NADPH + H+ (R04725, EC 1.3.1.10). Catalysed by enoyl-[acyl-carrier protein] reductase I: K788_0003723, K788_0005180.
(21) Dodecanoyl-[acyl-carrier protein] + Malonyl-[acyl-carrier protein] => 3-Oxotetradecanoyl-[acp]. Dodecanoyl-[acyl-carrier protein] + Malonyl-[acyl-carrier protein] <=> 3-Oxotetradecanoyl-[acp] + CO2 + Acyl-carrier protein (R04726, EC 2.3.1.179, 2.3.1.41). Catalysed by 3-oxoacyl-[acyl-carrier-protein] synthase I: K788_0003339, K788_0003335; 3-oxoacyl-[acyl-carrier-protein] synthase II: K788_0003338, K788_0005547.
(22) 3-Oxotetradecanoyl-[acp] <=> (3R)-3-Hydroxytetradecanoyl-[acyl-carrier protein]. (3R)-3-Hydroxytetradecanoyl-[acyl-carrier protein] + NADP+ <=> 3-Oxotetradecanoyl-[acp] + NADPH + H+ (R04566, EC 1.1.1.100). Catalysed by 3-oxoacyl-[acyl-carrier protein] reductase: K788_0003337, K788_0000479, K788_0002846, K788_0003936, K788_00010750, K788_0004326, K788_0006658, K788_0001178, K788_0005545, K788_0002121, K788_0002439, K788_0003980, K788_0003981, K788_0005936, K788_0006539, K788_0002095, K788_0002154, K788_0001845, K788_0000546.
(23) (3R)-3-Hydroxytetradecanoyl-[acyl-carrier protein] <=> trans-Tetradec-2-enoyl-[acp]. (3R)-3-Hydroxytetradecanoyl-[acyl-carrier protein] <=> trans-Tetradec-2-enoyl-[acp] + H2O (R04568, EC 4.2.1.59). Catalysed by 3-hydroxyacyl-[acyl-carrier-protein] dehydratase: K788_0003788.
(24) trans-Tetradec-2-enoyl-[acp] <=> Tetradecanoyl-[acp]. Tetradecanoyl-[acp] + NAD+ <=> trans-Tetradec-2-enoyl-[acp] + NADH + H+ (R04966, EC 1.3.1.9). Catalysed by enoyl-[acyl-carrier protein] reductase I: K788_0003723, K788_0005180; enoyl-[acyl-carrier protein] reductase II: K788_0006080. Alternatively: Tetradecanoyl-[acp] + NADP+ <=> trans-Tetradec-2-enoyl-[acp] + NADPH + H+ (R04967, EC 1.3.1.10). Catalysed by enoyl-[acyl-carrier protein] reductase I: K788_0003723, K788_0005180.
(25) Tetradecanoyl-[acp] + Malonyl-[acyl-carrier protein] => 3-Oxohexadecanoyl-[acp]. Tetradecanoyl-[acp] + Malonyl-[acyl-carrier protein] <=> 3-Oxohexadecanoyl-[acp] + CO2 + Acyl-carrier protein (R04968, EC 2.3.1.179, 2.3.1.41). Catalysed by 3-oxoacyl-[acyl-carrier-protein] synthase I: K788_0003339, K788_0003335; 3-oxoacyl-[acyl-carrier-protein] synthase II: K788_0003338, K788_0005547.
(26) 3-Oxohexadecanoyl-[acp] <=> (3R)-3-Hydroxypalmitoyl-[acyl-carrier protein]. (3R)-3-Hydroxypalmitoyl-[acyl-carrier protein] + NADP+ <=> 3-Oxohexadecanoyl-[acp] + NADPH + H+ (R04543, EC 1.1.1.100). Catalysed by 3-oxoacyl-[acyl-carrier protein] reductase: K788_0003337, K788_0000479, K788_0002846, K788_0003936, K788_00010750, K788_0004326, K788_0006658, K788_0001178, K788_0005545, K788_0002121, K788_0002439, K788_0003980, K788_0003981, K788_0005936, K788_0006539, K788_0002095, K788_0002154, K788_0001845, K788_0000546.
(27) (3R)-3-Hydroxypalmitoyl-[acyl-carrier protein] <=> trans-Hexadec-2-enoyl-[acp]. (3R)-3-Hydroxypalmitoyl-[acyl-carrier protein] <=> trans-Hexadec-2-enoyl-[acp] + H2O (R04544, EC 4.2.1.59). Catalysed by 3-hydroxyacyl-[acyl-carrier-protein] dehydratase: K788_0003788.
(28) trans-Hexadec-2-enoyl-[acp] <=> Hexadecanoyl-[acp]. Hexadecanoyl-[acp] + NAD+ <=> trans-Hexadec-2-enoyl-[acp] + NADH + H+ (R04969, EC 1.3.1.9). Catalysed by enoyl-[acyl-carrier protein] reductase I: K788_0003723, K788_0005180; enoyl-[acyl-carrier protein] reductase II: K788_0006080. Alternatively: Hexadecanoyl-[acp] + NADP+ <=> trans-Hexadec-2-enoyl-[acp] + NADPH + H+ (R04970, EC 1.3.1.10). Catalysed by enoyl-[acyl-carrier protein] reductase I: K788_0003723, K788_0005180.

Fatty acid biosynthesis, initiation (module M00082, complete in this genome)
(1) Acetyl-CoA <=> Malonyl-CoA. ATP + Acetyl-CoA + HCO3- <=> ADP + Orthophosphate + Malonyl-CoA (R00742, EC 6.4.1.2). Catalysed by acetyl-CoA carboxylase, biotin carboxylase subunit: K788_0006863; acetyl-CoA carboxylase carboxyl transferase subunit alpha: K788_0003717; acetyl-CoA carboxylase carboxyl transferase subunit beta: K788_0000969; acetyl-CoA carboxylase biotin carboxyl carrier protein: K788_0006864.
(2) Malonyl-CoA => Malonyl-[acyl-carrier protein]. Malonyl-CoA + Acyl-carrier protein <=> CoA + Malonyl-[acyl-carrier protein] (R01626, EC 2.3.1.39). Catalysed by [acyl-carrier-protein] S-malonyltransferase: K788_0005544.
(3) From the substrate of step 1: Acetyl-CoA => Acetyl-[acyl-carrier protein]. Reaction R01624. No gene is listed for this step.
(4) Acetyl-[acyl-carrier protein] + Malonyl-[acyl-carrier protein] => Acetoacetyl-[acp]. Reaction R04355 (K788_0003339, K788_0003335, K788_0003338, K788_0005547), as in step 1 of module M00083.
Alternative to steps 3-4: Acetyl-CoA + Malonyl-[acyl-carrier protein] => Acetoacetyl-[acp]. Acetyl-CoA + Malonyl-[acyl-carrier protein] <=> Acetoacetyl-[acp] + CoA + CO2 (R10707, EC 2.3.1.180). Catalysed by 3-oxoacyl-[acyl-carrier-protein] synthase III: K788_0005543, K788_0003986; acetoacetyl-[acyl-carrier protein] synthase: K788_0006359.

Further reactions
Hexadecanoic acid => Palmitoyl-CoA. ATP + Hexadecanoic acid + CoA <=> AMP + Palmitoyl-CoA + Diphosphate (R01280, EC 6.2.1.3). Catalysed by long-chain-fatty-acid---CoA ligase: K788_0006803, K788_0001161, K788_0002435, K788_0008577, K788_0007633, K788_0006362, K788_0005963.
Acyl-[acyl-carrier protein] + Malonyl-[acyl-carrier protein] => 3-Oxoacyl-[acyl-carrier protein]. Acyl-[acyl-carrier protein] + Malonyl-[acyl-carrier protein] <=> 3-Oxoacyl-[acyl-carrier protein] + CO2 + Acyl-carrier protein (R02768, EC 2.3.1.179, 2.3.1.41). Catalysed by 3-oxoacyl-[acyl-carrier-protein] synthase I: K788_0003339, K788_0003335; 3-oxoacyl-[acyl-carrier-protein] synthase II: K788_0003338, K788_0005547.
3-Oxoacyl-[acyl-carrier protein] <=> (3R)-3-Hydroxyacyl-[acyl-carrier protein]. (3R)-3-Hydroxyacyl-[acyl-carrier protein] + NADP+ <=> 3-Oxoacyl-[acyl-carrier protein] + NADPH + H+ (R02767, EC 1.1.1.100). Catalysed by 3-oxoacyl-[acyl-carrier protein] reductase: K788_0003337, K788_0000479, K788_0002846, K788_0003936, K788_00010750, K788_0004326, K788_0006658, K788_0001178, K788_0005545, K788_0002121, K788_0002439, K788_0003980, K788_0003981, K788_0005936, K788_0006539, K788_0002095, K788_0002154, K788_0001845, K788_0000546.
(3R)-3-Hydroxyacyl-[acyl-carrier protein] <=> trans-2,3-Dehydroacyl-[acyl-carrier protein]. (3R)-3-Hydroxyacyl-[acyl-carrier protein] <=> trans-2,3-Dehydroacyl-[acyl-carrier protein] + H2O (R10208, EC 4.2.1.59). Catalysed by 3-hydroxyacyl-[acyl-carrier-protein] dehydratase: K788_0003788.
trans-2,3-Dehydroacyl-[acyl-carrier protein] <=> Acyl-[acyl-carrier protein]. Acyl-[acyl-carrier protein] + NAD+ <=> trans-2,3-Dehydroacyl-[acyl-carrier protein] + NADH + H+ (R01403, EC 1.3.1.9). Catalysed by enoyl-[acyl-carrier protein] reductase I: K788_0003723, K788_0005180; enoyl-[acyl-carrier protein] reductase II: K788_0006080.
trans-2,3-Dehydroacyl-[acyl-carrier protein] <=> Acyl-[acyl-carrier protein]. Acyl-[acyl-carrier protein] + NADP+ <=> trans-2,3-Dehydroacyl-[acyl-carrier protein] + NADPH + H+ (R01404, EC 1.3.1.10). Catalysed by enoyl-[acyl-carrier protein] reductase I: K788_0003723, K788_0005180.
Hexadecanoyl-[acp] + Malonyl-[acyl-carrier protein] => 3-Oxostearoyl-[acp]. Hexadecanoyl-[acp] + Malonyl-[acyl-carrier protein] <=> 3-Oxostearoyl-[acp] + Acyl-carrier protein + CO2 (R07762, EC 2.3.1.179, 2.3.1.41). Catalysed by 3-oxoacyl-[acyl-carrier-protein] synthase I: K788_0003339, K788_0003335; 3-oxoacyl-[acyl-carrier-protein] synthase II: K788_0003338, K788_0005547.
3-Oxostearoyl-[acp] <=> (3R)-3-Hydroxyoctadecanoyl-[acyl-carrier protein]. 3-Oxostearoyl-[acp] + NADPH + H+ <=> (3R)-3-Hydroxyoctadecanoyl-[acyl-carrier protein] + NADP+ (R07763, EC 1.1.1.100). Catalysed by 3-oxoacyl-[acyl-carrier protein] reductase: K788_0003337, K788_0000479, K788_0002846, K788_0003936, K788_00010750, K788_0004326, K788_0006658, K788_0001178, K788_0005545, K788_0002121, K788_0002439, K788_0003980, K788_0003981, K788_0005936, K788_0006539, K788_0002095, K788_0002154, K788_0001845, K788_0000546.
(3R)-3-Hydroxyoctadecanoyl-[acyl-carrier protein] <=> (2E)-Octadecenoyl-[acp]. (3R)-3-Hydroxyoctadecanoyl-[acyl-carrier protein] <=> (2E)-Octadecenoyl-[acp] + H2O (R07764, EC 2.3.1.-, 4.2.1.-). Catalysed by 3-hydroxyacyl-[acyl-carrier-protein] dehydratase: K788_0003788.
(2E)-Octadecenoyl-[acp] <=> Octadecanoyl-[acyl-carrier protein]. (2E)-Octadecenoyl-[acp] + NADH + H+ <=> Octadecanoyl-[acyl-carrier protein] + NAD+ (R07765, EC 1.3.1.9). Catalysed by enoyl-[acyl-carrier protein] reductase I: K788_0003723, K788_0005180; enoyl-[acyl-carrier protein] reductase II: K788_0006080.
Long-chain fatty acid => Long-chain acyl-CoA. ATP + Long-chain fatty acid + CoA <=> AMP + Diphosphate + Long-chain acyl-CoA (R00390, EC 6.2.1.3). Catalysed by long-chain-fatty-acid---CoA ligase: K788_0006803, K788_0001161, K788_0002435, K788_0008577, K788_0007633, K788_0006362, K788_0005963.

Other genes on the map
K788_0003327: Acyl carrier protein, ACP2 [K02078]
K788_0003326: Acyl carrier protein, ACP1 [K02078]
K788_0005546: Acyl carrier protein [K02078]

Modules complete in this genome
beta-Oxidation, acyl-CoA synthesis (M00086)
Fatty acid biosynthesis, initiation (M00082)
Fatty acid biosynthesis, elongation (M00083)
